# Selenocompound metabolism - Bacteriovorax stolpii
KEGG pathway bsto00450
Organism: Bacteriovorax stolpii (Prokaryotes > Bacteria > Bdellovibrionota > Bacteriovorax)
Genes are placed on KEGG's reference pathway by orthology. The organism may not use every step.
Class: Metabolism > Metabolism of other amino acids

## Reactions
- L-Selenocysteine => L-Alanine + Hydrogen selenide. L-Selenocysteine + Reduced acceptor <=> Hydrogen selenide + L-Alanine + Acceptor (R03599, EC 4.4.1.16). Catalysed by cysteine desulfurase / selenocysteine lyase: C0V70_07445, C0V70_15805, C0V70_17860.
- Se-Methyl-L-selenocysteine => Methaneselenol. Se-Methyl-L-selenocysteine + H2O <=> Pyruvate + Ammonia + Methaneselenol (R09366, EC 4.4.1.1). Catalysed by cystathionine gamma-lyase: C0V70_16245.
- Selenohomocysteine => L-Selenomethionine. Selenohomocysteine + 5-Methyltetrahydropteroyltri-L-glutamate <=> L-Selenomethionine + Tetrahydropteroyltri-L-glutamate (R09365, EC 2.1.1.13). Catalysed by 5-methyltetrahydrofolate--homocysteine methyltransferase: C0V70_01540.
- L-Selenomethionine => Methaneselenol. L-Selenomethionine + H2O <=> Methaneselenol + Ammonia + 2-Oxobutanoate (R04770, EC 4.4.1.1). Catalysed by cystathionine gamma-lyase: C0V70_16245.
- L-Selenomethionine => Selenomethionyl-tRNA(Met). ATP + L-Selenomethionine + tRNA(Met) <=> AMP + Diphosphate + Selenomethionyl-tRNA(Met) (R04773, EC 6.1.1.10). Catalysed by methionyl-tRNA synthetase: C0V70_02945, C0V70_06285.
- Selenite => Hydrogen selenide. Hydrogen selenide + 3 NADP+ + 3 H2O <=> Selenite + 3 NADPH + 5 H+ (R03596, EC 1.8.1.9). Catalysed by thioredoxin reductase (NADPH): trxB (C0V70_08590), C0V70_17215.
- Methylselenic acid => Methaneselenol. 2 NADPH + 2 H+ + Methylselenic acid <=> 2 NADP+ + 2 H2O + Methaneselenol (R09372, EC 1.8.1.9). Catalysed by thioredoxin reductase (NADPH): trxB, C0V70_17215.
